Protoporphyrin-IX biosynthesis in Achromobacter spanius

Class: Porphyrin-containing compound metabolism. Proteins placed by automatic annotation (unreviewed entries).

Sub-pathway: 5-aminolevulinate from L-glutamyl-tRNA(Glu)
Step 1 of 2: glutamyl-tRNA reductase (EC 1.2.1.70). Genes: hemA (CLM73_26530, A0A2S0IF35)
  (S)-4-amino-5-oxopentanoate + tRNA(Glu) + NADP(+) = L-glutamyl-tRNA(Glu) + NADPH + H(+) [RHEA:12344]
Step 2 of 2: glutamate-1-semialdehyde 2,1-aminomutase (EC 5.4.3.8). Genes: hemL (CLM73_02840, A0A2S0IFM5)
  (S)-4-amino-5-oxopentanoate = 5-aminolevulinate [RHEA:14265]

Sub-pathway: coproporphyrinogen-III from 5-aminolevulinate
Step 1 of 4: porphobilinogen synthase (EC 4.2.1.24). Genes: CLM73_28235 (A0A2S0IF91)
  2 5-aminolevulinate = porphobilinogen + 2 H2O + H(+) [RHEA:24064]
Step 2 of 4: hydroxymethylbilane synthase (EC 2.5.1.61). Genes: hemC (CLM73_08050, A0A2S0I4X6)
  4 porphobilinogen + H2O = hydroxymethylbilane + 4 NH4(+) [RHEA:13185]
Step 3 of 4: uroporphyrinogen-III synthase (EC 4.2.1.75). Genes: CLM73_08055 (A0A2S0I4W2)
  hydroxymethylbilane = uroporphyrinogen III + H2O [RHEA:18965]
Step 4 of 4: uroporphyrinogen decarboxylase (EC 4.1.1.37). Genes: hemE (CLM73_02155, A0A2S0I1W1)
  uroporphyrinogen III + 4 H(+) = coproporphyrinogen III + 4 CO2 [RHEA:19865]

Sub-pathway: protoporphyrinogen-IX from coproporphyrinogen-III (AdoMet route)
Step 1 of 1: coproporphyrinogen dehydrogenase (EC 1.3.98.3). Genes: hemN (CLM73_09510, A0A2S0I5N9)
  coproporphyrinogen III + 2 S-adenosyl-L-methionine = protoporphyrinogen IX + 2 5'-deoxyadenosine + 2 L-methionine + 2 CO2 [RHEA:15425]

Sub-pathway: protoporphyrinogen-IX from coproporphyrinogen-III (O2 route)
Step 1 of 1: coproporphyrinogen oxidase (EC 1.3.3.3). Genes: hemF (CLM73_08780, A0A2S0I580)
  coproporphyrinogen III + O2 + 2 H(+) = protoporphyrinogen IX + 2 CO2 + 2 H2O [RHEA:18257]

Sub-pathway: protoporphyrin-IX from protoporphyrinogen-IX
Step 1 of 1. Genes: CLM73_17905 (A0A2S0IA57), CLM73_06830 (A0A2S0IFW6)
  protoporphyrinogen IX + 3 A = protoporphyrin IX + 3 AH2 [RHEA:62000]
